# Nucleotide metabolism > pyrimidines > de novo biosynthesis > aspartate transcarbamoylase

Organism: Schrenkiella parvula
Source: MapMan bin assignment (PLAZA 5.0)

Genes assigned to this bin (2):
- Sp3g18360
- Sp6g12890

Identifier: 6.2.1.2
Parent bin: Nucleotide metabolism > pyrimidines > de novo biosynthesis
